Pathway: Viral life cycle - HIV-1 - Streptococcus ratti
KEGG pathway srat03250
Organism: Streptococcus ratti (Prokaryotes > Bacteria > Bacilli > Streptococcus)
Projected from a reference pathway through KEGG orthologs, so not all of it need apply to this organism.
Class: Genetic Information Processing > Information processing in viruses

Genes:
  FY406_06355: peptidylprolyl isomerase [K03767; EC 5.2.1.8]
